Alanine, aspartate and glutamate metabolism - Spiroplasma cantharicola
KEGG pathway scj00250
Organism: Spiroplasma cantharicola (Prokaryotes > Bacteria > Mycoplasmatota > Spiroplasma)
Derived from the reference map by orthology, which does not show that the pathway is active here.
Class: Metabolism > Amino acid metabolism

Reactions
* L-Aspartate => L-Asparagine. ATP + L-Aspartate + Ammonia <=> AMP + Diphosphate + L-Asparagine (R00483, EC 6.3.1.1). Catalysed by aspartate--ammonia ligase: asnA (SCANT_v1c00190).
* L-Aspartate => N6-(1,2-Dicarboxyethyl)-AMP. GTP + IMP + L-Aspartate <=> GDP + Orthophosphate + N6-(1,2-Dicarboxyethyl)-AMP (R01135, EC 6.3.4.4). Catalysed by adenylosuccinate synthase: purA (SCANT_v1c09990).
* N6-(1,2-Dicarboxyethyl)-AMP => Fumarate. N6-(1,2-Dicarboxyethyl)-AMP <=> Fumarate + AMP (R01083, EC 4.3.2.2). Catalysed by adenylosuccinate lyase: purB (SCANT_v1c09980).
